Protein homeostasis > ubiquitin-proteasome system > ubiquitin-fold protein conjugation > ubiquitin conjugation (ubiquitylation) > ubiquitin-ligase E3 activities > RING-domain E3 ligase activities > RING-H2-class ligase activities > CTL-subclass ligase
Pisum sativum, MapMan bin assignment (PLAZA 5.0)

Identifier: 19.2.2.1.4.3.3.3
Parent bin: Protein homeostasis > ubiquitin-proteasome system > ubiquitin-fold protein conjugation > ubiquitin conjugation (ubiquitylation) > ubiquitin-ligase E3 activities > RING-domain E3 ligase activities > RING-H2-class ligase activities

Genes assigned to this bin (15):
- Psat0s1901g0040
- Psat0s2139g0240
- Psat1g035040
- Psat3g044680
- Psat4g147360
- Psat5g087040
- Psat5g237360
- Psat5g241040
- Psat5g241640
- Psat5g241680
- Psat6g032960
- Psat6g233200
- Psat7g005520
- Psat7g126120
- Psat7g212280
